# Butanoate metabolism - Candidatus Planktophila dulcis
KEGG pathway plak00650
Organism: Candidatus Planktophila dulcis (Prokaryotes > Bacteria > Actinomycetota > Planktophila)
Projected from a reference pathway through KEGG orthologs, so not all of it need apply to this organism.
Class: Metabolism > Carbohydrate metabolism

## GABA (gamma-Aminobutyrate) shunt (module M00027, partly present)
(1) L-Glutamate => 4-Aminobutanoate. Reaction R00261. No gene is listed for this step.
(2) 4-Aminobutanoate <=> Succinate semialdehyde. 4-Aminobutanoate + 2-Oxoglutarate <=> Succinate semialdehyde + L-Glutamate (R01648, EC 2.6.1.19). Catalysed by 4-aminobutyrate aminotransferase / (S)-3-amino-2-methylpropionate transaminase / 5-aminovalerate transaminase: A1s21155_01660.
(3) Succinate semialdehyde => Succinate. Succinate semialdehyde + NAD+ + H2O <=> Succinate + NADH + H+ (R00713, EC 1.2.1.16). Catalysed by succinate-semialdehyde dehydrogenase / glutarate-semialdehyde dehydrogenase: A1s21155_06505. Alternatively: Succinate semialdehyde + NADP+ + H2O <=> Succinate + NADPH + H+ (R00714, EC 1.2.1.16, 1.2.1.79). Catalysed by succinate-semialdehyde dehydrogenase / glutarate-semialdehyde dehydrogenase: A1s21155_06505.

## Further reactions
- Succinate <=> Fumarate. Quinone + Succinate <=> Hydroquinone + Fumarate (R02164, EC 1.3.5.1). Catalysed by succinate dehydrogenase flavoprotein subunit: A1s21155_06725; succinate dehydrogenase iron-sulfur subunit: A1s21155_06720.
- Pyruvate => (S)-2-Acetolactate. (S)-2-Acetolactate + CO2 <=> 2 Pyruvate (R00226, EC 2.2.1.6). Catalysed by acetolactate synthase I/II/III large subunit: A1s21155_04655; acetolactate synthase I/III small subunit: A1s21155_04650.
- (R)-Acetoin <=> (R,R)-Butane-2,3-diol. (R,R)-Butane-2,3-diol + NAD+ <=> (R)-Acetoin + NADH + H+ (R02946, EC 1.1.1.4). Catalysed by meso-butanediol dehydrogenase / (S,S)-butanediol dehydrogenase / diacetyl reductase: A1s21155_00245.
- Diacetyl => (R)-Acetoin. (R)-Acetoin + NAD+ <=> Diacetyl + NADH + H+ (R02855, EC 1.1.1.303). Catalysed by meso-butanediol dehydrogenase / (S,S)-butanediol dehydrogenase / diacetyl reductase: A1s21155_00245.
- Diacetyl => (S)-Acetoin. Diacetyl + NADH + H+ <=> (S)-Acetoin + NAD+ (R09078, EC 1.1.1.304). Catalysed by meso-butanediol dehydrogenase / (S,S)-butanediol dehydrogenase / diacetyl reductase: A1s21155_00245.
- (S)-Acetoin <=> (S,S)-Butane-2,3-diol. (S,S)-Butane-2,3-diol + NAD+ <=> (S)-Acetoin + NADH + H+ (R03707, EC 1.1.1.76). Catalysed by meso-butanediol dehydrogenase / (S,S)-butanediol dehydrogenase / diacetyl reductase: A1s21155_00245.
- meso-2,3-Butanediol <=> (R)-Acetoin. meso-2,3-Butanediol + NAD+ <=> (R)-Acetoin + NADH + H+ (R10505, EC 1.1.1.-). Catalysed by meso-butanediol dehydrogenase / (S,S)-butanediol dehydrogenase / diacetyl reductase: A1s21155_00245.
